One subsystem of EMBL GEMs Paenibacillus rhizosphaerae FSL R5 0378, a genome-scale metabolic model of Paenibacillus rhizosphaerae FSL R5 0378: 8 reactions and 13 genes.
The model file names no subsystems; reactions are grouped by the subsystem or pathway that their identifiers have in BiGG, VMH, KEGG or MetaCyc, so a group may be only a fragment of its pathway.

1. Alanine racemase, EC 5.1.1.1
   L-Alanine <-> D-Alanine  (cytosol)
   Genes: WP_076174841.1 or WP_084204024.1

2. L-alanine transaminase, EC 2.6.1.2
   2-Oxoglutarate + L-Alanine <-> L-Glutamate + Pyruvate  (cytosol)
   Genes: WP_076165554.1 or WP_076166755.1 or WP_076170674.1

3. Aspartate transaminase, EC 2.6.1.1
   2-Oxoglutarate + L-Aspartate <-> L-Glutamate + Oxaloacetate  (cytosol)
   Genes: WP_076165758.1 or WP_076166404.1 or WP_076166755.1 or WP_076170629.1 or WP_076174093.1

4. Aspartate semialdehyde dehydrogenase  irreversible, EC 1.2.1.11
   4-Phospho-L-aspartate + H+ + NADPH -> L-Aspartate 4-semialdehyde + NADP+ + Phosphate  (cytosol)
   Genes: WP_076166265.1

5. L-asparaginase, EC 3.5.1.38
   L-Asparagine + H2O -> L-Aspartate + Ammonium  (periplasm)
   Genes: WP_076170261.1

6. L-asparaginase, EC 3.5.1.38
   L-Asparagine + H2O -> L-Aspartate + Ammonium  (cytosol)
   Genes: WP_076170261.1

7. Asparagine synthase (glutamine-hydrolysing), EC 6.3.5.4
   L-Aspartate + ATP + L-Glutamine + H2O -> AMP + L-Asparagine + L-Glutamate + H+ + Diphosphate  (cytosol)
   Genes: WP_076174233.1

8. L-aspartase, EC 4.3.1.1
   L-Aspartate -> Fumarate + Ammonium  (cytosol)
   Genes: WP_076167538.1

Subsystem: Alanine and Aspartate Metabolism